Organism: Solanum tuberosum
Source: MapMan bin assignment (Mercator4 v7, UniTato)

1 (1):
Soltu.DM.05G002970

MapMan bin: 10 > 6 > 4
Identifier: 10.6.4
Parent bin: Phytohormone action > gibberellin
Child terms with annotated genes: 10 > 6 > 4 > 1 (1)
